Organism: Thauera MZ1T, genome GCF_000021765.1 (Betaproteobacteria); 22 of 26 orthologous groups of one pathway present.

- AlaS, Alanyl-tRNA synthetase (COG0013; EC 6.1.1.7): TMZ1T_RS07740 (WP_004324313.1, 873 aa)
  tRNA(Ala) + L-alanine + ATP = L-alanyl-tRNA(Ala) + AMP + diphosphate
- ArgS, Arginyl-tRNA synthetase (COG0018; EC 6.1.1.19): TMZ1T_RS03505 (WP_012584600.1, 587 aa)
  tRNA(Arg) + L-arginine + ATP = L-arginyl-tRNA(Arg) + AMP + diphosphate
- AspS, Aspartyl-tRNA synthetase (COG0173; EC 6.1.1.12): TMZ1T_RS05715 (WP_004302467.1, 599 aa)
  tRNA(Asp) + L-aspartate + ATP = L-aspartyl-tRNA(Asp) + AMP + diphosphate
- CysS, Cysteinyl-tRNA synthetase (COG0215; EC 6.1.1.16): TMZ1T_RS14565 (WP_012585797.1, 461 aa)
  tRNA(Cys) + L-cysteine + ATP = L-cysteinyl-tRNA(Cys) + AMP + diphosphate
- GatA, Asp-tRNAAsn/Glu-tRNAGln amidotransferase A subunit or related amidase (COG0154; EC 6.3.5.7): TMZ1T_RS01110 (WP_004301674.1, 490 aa)
  L-glutamyl-tRNA(Gln) + L-glutamine + ATP + H2O = L-glutaminyl-tRNA(Gln) + L-glutamate + ADP + phosphate + H(+)
- GatB, Asp-tRNAAsn/Glu-tRNAGln amidotransferase B subunit (COG0064): TMZ1T_RS01100 (WP_004301670.1, 486 aa)
- GatC, Asp-tRNAAsn/Glu-tRNAGln amidotransferase C subunit (COG0721): TMZ1T_RS01115 (WP_012584307.1, 95 aa)
- GlyS, Glycyl-tRNA synthetase beta subunit (COG0751; EC 6.1.1.14): TMZ1T_RS04255 (WP_004322707.1, 695 aa)
  tRNA(Gly) + glycine + ATP = glycyl-tRNA(Gly) + AMP + diphosphate
- GlyQ, Glycyl-tRNA synthetase alpha subunit (COG0752; EC 6.1.1.14): TMZ1T_RS04250 (WP_004322709.1, 308 aa)
  tRNA(Gly) + glycine + ATP = glycyl-tRNA(Gly) + AMP + diphosphate
- HisS, Histidyl-tRNA synthetase (COG0124; EC 6.1.1.21): TMZ1T_RS16375 (WP_004327075.1, 431 aa)
  tRNA(His) + L-histidine + ATP = L-histidyl-tRNA(His) + AMP + diphosphate + H(+)
- IleS, Isoleucyl-tRNA synthetase (COG0060; EC 6.1.1.5): TMZ1T_RS08815 (WP_004310088.1, 942 aa)
  tRNA(Ile) + L-isoleucine + ATP = L-isoleucyl-tRNA(Ile) + AMP + diphosphate
- LeuS, Leucyl-tRNA synthetase (COG0495; EC 6.1.1.4): TMZ1T_RS05880 (WP_012584913.1, 875 aa)
  tRNA(Leu) + L-leucine + ATP = L-leucyl-tRNA(Leu) + AMP + diphosphate
- LysU, Lysyl-tRNA synthetase (class II) (COG1190; EC 6.1.1.6): TMZ1T_RS09705 (WP_012585277.1, 513 aa)
  tRNA(Lys) + L-lysine + ATP = L-lysyl-tRNA(Lys) + AMP + diphosphate
- MetG, Methionyl-tRNA synthetase (COG0143; EC 6.1.1.10): TMZ1T_RS07815 (WP_012585093.1, 733 aa)
  tRNA(Met) + L-methionine + ATP = L-methionyl-tRNA(Met) + AMP + diphosphate
- PheS, Phenylalanyl-tRNA synthetase alpha subunit (COG0016; EC 6.1.1.20): TMZ1T_RS14435 (WP_004299092.1, 343 aa)
  tRNA(Phe) + L-phenylalanine + ATP = L-phenylalanyl-tRNA(Phe) + AMP + diphosphate + H(+)
- PheT, Phenylalanyl-tRNA synthetase beta subunit (COG0072; EC 6.1.1.20): TMZ1T_RS14430 (WP_004299094.1, 796 aa)
  tRNA(Phe) + L-phenylalanine + ATP = L-phenylalanyl-tRNA(Phe) + AMP + diphosphate + H(+)
- ProS, Prolyl-tRNA synthetase (COG0442; EC 6.1.1.15): TMZ1T_RS06005 (WP_004327533.1, 582 aa)
  tRNA(Pro) + L-proline + ATP = L-prolyl-tRNA(Pro) + AMP + diphosphate
- SerS, Seryl-tRNA synthetase (COG0172; EC 6.1.1.11): TMZ1T_RS08740 (WP_012585180.1, 430 aa)
  (1) tRNA(Ser) + L-serine + ATP = L-seryl-tRNA(Ser) + AMP + diphosphate + H(+). (2) tRNA(Sec) + L-serine + ATP = L-seryl-tRNA(Sec) + AMP + diphosphate + H(+)
- TrpS, Tryptophanyl-tRNA synthetase (COG0180; EC 6.1.1.2): TMZ1T_RS03010 (WP_012584547.1, 435 aa), TMZ1T_RS08335 (WP_004324029.1, 400 aa)
  tRNA(Trp) + L-tryptophan + ATP = L-tryptophyl-tRNA(Trp) + AMP + diphosphate + H(+)
- TyrS, Tyrosyl-tRNA synthetase (COG0162; EC 6.1.1.1): TMZ1T_RS06055 (WP_004317048.1, 399 aa)
  tRNA(Tyr) + L-tyrosine + ATP = L-tyrosyl-tRNA(Tyr) + AMP + diphosphate + H(+)
- ThrS, Threonyl-tRNA synthetase (COG0441; EC 6.1.1.3): TMZ1T_RS14455 (WP_012585788.1, 638 aa)
  tRNA(Thr) + L-threonine + ATP = L-threonyl-tRNA(Thr) + AMP + diphosphate + H(+)
- ValS, Valyl-tRNA synthetase (COG0525; EC 6.1.1.9): TMZ1T_RS13315 (WP_012585663.1, 994 aa)
  tRNA(Val) + L-valine + ATP = L-valyl-tRNA(Val) + AMP + diphosphate
Not found in this genome: AsnS (COG0017), GRS1 (COG0423), LysS (COG1384), SepRS (COG2024)

Pathway or system: Aminoacyl-tRNA synthetases.
